Organism: Aquilegia oxysepala
Source: MapMan bin assignment (PLAZA 5.0)

Subunit 3 (1):
Aqoxy6G02891

Subunit 12 (1):
Aqoxy5G00339

Subunit 4 (2):
Aqoxy3G03324, Aqoxy6G00465

Subunit 5 (4):
Aqoxy2G00335, Aqoxy2G01156, Aqoxy7G00600, Aqoxy7G02899

Subunit 6 (2):
Aqoxy6G01685, Aqoxy7G00432

Subunit 7 (3):
Aqoxy5G00329 Aqoxy3G01073 Aqoxy7G01785

Subunit 8 (1):
Aqoxy5G00553

Subunit 9 (1):
Aqoxy2G02775

Subunit 10 (1):
Aqoxy3G02890

Subunit 11 (3):
Aqoxy128s009, Aqoxy1G00773, Aqoxy3G00363

MapMan bin: RNA biosynthesis > DNA-dependent RNA polymerase (Pol) complexes > Pol I-V shared regulatory components
Identifier: 15.1.6
Parent bin: RNA biosynthesis > DNA-dependent RNA polymerase (Pol) complexes
Child terms with annotated genes: RNA biosynthesis > DNA-dependent RNA polymerase (Pol) complexes > Pol I-V shared regulatory components > subunit 3 (1); RNA biosynthesis > DNA-dependent RNA polymerase (Pol) complexes > Pol I-V shared regulatory components > subunit 12 (1); RNA biosynthesis > DNA-dependent RNA polymerase (Pol) complexes > Pol I-V shared regulatory components > subunit 4 (2); RNA biosynthesis > DNA-dependent RNA polymerase (Pol) complexes > Pol I-V shared regulatory components > subunit 5 (4); RNA biosynthesis > DNA-dependent RNA polymerase (Pol) complexes > Pol I-V shared regulatory components > subunit 6 (2); RNA biosynthesis > DNA-dependent RNA polymerase (Pol) complexes > Pol I-V shared regulatory components > subunit 7 (3); RNA biosynthesis > DNA-dependent RNA polymerase (Pol) complexes > Pol I-V shared regulatory components > subunit 8 (1); RNA biosynthesis > DNA-dependent RNA polymerase (Pol) complexes > Pol I-V shared regulatory components > subunit 9 (1); RNA biosynthesis > DNA-dependent RNA polymerase (Pol) complexes > Pol I-V shared regulatory components > subunit 10 (1); RNA biosynthesis > DNA-dependent RNA polymerase (Pol) complexes > Pol I-V shared regulatory components > subunit 11 (3)
